Na+-translocating Fd:NADH oxidoreductase in Thiomicrospira cyclica ALM1

Genome GCF_000214825.1 (Gammaproteobacteria); 6 of 6 orthologous groups present.

- RnfA, Na+-translocating ferredoxin:NAD+ oxidoreductase RNF, RnfA subunit (COG4657; EC 7.2.1.2): THICY_RS02980 (WP_013835140.1, 192 aa)
  2 reduced [2Fe-2S]-[ferredoxin] + Na(+)(in) + NAD(+) + H(+) = 2 oxidized [2Fe-2S]-[ferredoxin] + Na(+)(out) + NADH
- RnfB, Na+-translocating ferredoxin:NAD+ oxidoreductase RNF, RnfB subunit (COG2878; EC 7.2.1.2): THICY_RS02975 (WP_013835139.1, 192 aa)
  2 reduced [2Fe-2S]-[ferredoxin] + Na(+)(in) + NAD(+) + H(+) = 2 oxidized [2Fe-2S]-[ferredoxin] + Na(+)(out) + NADH
- RnfC, Na+-translocating ferredoxin:NAD+ oxidoreductase  RNF, RnfC subunit (COG4656; EC 7.2.1.2): THICY_RS02970 (WP_013835138.1, 559 aa)
  2 reduced [2Fe-2S]-[ferredoxin] + Na(+)(in) + NAD(+) + H(+) = 2 oxidized [2Fe-2S]-[ferredoxin] + Na(+)(out) + NADH
- RnfD, Na+-translocating ferredoxin:NAD+ oxidoreductase  RNF, RnfD subunit (COG4658; EC 7.2.1.2): THICY_RS02965 (WP_013835137.1, 342 aa)
  2 reduced [2Fe-2S]-[ferredoxin] + Na(+)(in) + NAD(+) + H(+) = 2 oxidized [2Fe-2S]-[ferredoxin] + Na(+)(out) + NADH
- RnfE, Na+-translocating ferredoxin:NAD+ oxidoreductase  RNF, RnfE subunit (COG4660; EC 7.2.1.2): THICY_RS02955 (WP_013835135.1, 238 aa)
  2 reduced [2Fe-2S]-[ferredoxin] + Na(+)(in) + NAD(+) + H(+) = 2 oxidized [2Fe-2S]-[ferredoxin] + Na(+)(out) + NADH
- RnfG, Na+-translocating ferredoxin:NAD+ oxidoreductase RNF, RnfG subunit (COG4659; EC 7.2.1.2): THICY_RS02960 (WP_013835136.1, 207 aa)
  2 reduced [2Fe-2S]-[ferredoxin] + Na(+)(in) + NAD(+) + H(+) = 2 oxidized [2Fe-2S]-[ferredoxin] + Na(+)(out) + NADH
